# Pyruvate metabolism - Chromobacterium paludis
KEGG pathway chrm00620
Organism: Chromobacterium paludis (Prokaryotes > Bacteria > Betaproteobacteria > Chromobacterium)
The steps and any description are KEGG's general ones. This genome's genes are matched to them by orthology.
Class: Metabolism > Carbohydrate metabolism

Pyruvate oxidation, pyruvate => acetyl-CoA (module M00307, complete in this genome)
1) Pyruvate + Thiamin diphosphate => 2-(alpha-Hydroxyethyl)thiamine diphosphate. Pyruvate + Thiamin diphosphate <=> 2-(alpha-Hydroxyethyl)thiamine diphosphate + CO2 (R00014, EC 1.2.4.1). Catalysed by pyruvate dehydrogenase E1 component: aceE (FYK34_16025).
2) 2-(alpha-Hydroxyethyl)thiamine diphosphate + Enzyme N6-(lipoyl)lysine <=> [Dihydrolipoyllysine-residue acetyltransferase] S-acetyldihydrolipoyllysine + Thiamin diphosphate (R03270, EC 1.2.4.1). Catalysed by pyruvate dehydrogenase E1 component: aceE.
3) [Dihydrolipoyllysine-residue acetyltransferase] S-acetyldihydrolipoyllysine <=> Acetyl-CoA + Enzyme N6-(dihydrolipoyl)lysine. Acetyl-CoA + Enzyme N6-(dihydrolipoyl)lysine <=> CoA + [Dihydrolipoyllysine-residue acetyltransferase] S-acetyldihydrolipoyllysine (R02569, EC 2.3.1.12). Catalysed by pyruvate dehydrogenase E2 component (dihydrolipoyllysine-residue acetyltransferase): aceF (FYK34_16020).
  Alternative to steps 1-3: Pyruvate => Acetyl-CoA. Pyruvate + CoA + NAD+ <=> Acetyl-CoA + CO2 + NADH + H+ (R00209, EC 1.2.1.104). Catalysed by pyruvate dehydrogenase E1 component: aceE; dihydrolipoyl dehydrogenase: lpdA (FYK34_01000), FYK34_07415, lpdA (FYK34_16015); pyruvate dehydrogenase E2 component (dihydrolipoyllysine-residue acetyltransferase): aceF.
4) Enzyme N6-(dihydrolipoyl)lysine <=> Enzyme N6-(lipoyl)lysine. Enzyme N6-(dihydrolipoyl)lysine + NAD+ <=> Enzyme N6-(lipoyl)lysine + NADH + H+ (R07618, EC 1.8.1.4). Catalysed by dihydrolipoyl dehydrogenase: lpdA, FYK34_07415.

Phosphate acetyltransferase-acetate kinase pathway, acetyl-CoA => acetate (module M00579, complete in this genome)
1) Acetyl-CoA <=> Acetyl phosphate. Acetyl-CoA + Orthophosphate <=> CoA + Acetyl phosphate (R00230, EC 2.3.1.8). Catalysed by phosphate acetyltransferase: FYK34_13180; phosphate acetyltransferase: FYK34_02810.
2) Acetyl phosphate <=> Acetate. ATP + Acetate <=> ADP + Acetyl phosphate (R00315, EC 2.7.2.1). Catalysed by acetate kinase: FYK34_02815, FYK34_13185.

CAM (Crassulacean acid metabolism), dark (module M00168, complete in this genome)
1) Phosphoenolpyruvate + CO2 => Oxaloacetate. Orthophosphate + Oxaloacetate <=> H2O + Phosphoenolpyruvate + CO2 (R00345, EC 4.1.1.31). Catalysed by phosphoenolpyruvate carboxylase: FYK34_17825.
2) Oxaloacetate <=> (S)-Malate. (S)-Malate + NAD+ <=> Oxaloacetate + NADH + H+ (R00342, EC 1.1.1.37). Catalysed by malate dehydrogenase: FYK34_00945.

Further reactions
  (S)-Malate <=> Pyruvate + CO2. (S)-Malate + NADP+ <=> Pyruvate + CO2 + NADPH + H+ (R00216, EC 1.1.1.40). Catalysed by malate dehydrogenase (oxaloacetate-decarboxylating)(NADP+): FYK34_14515.
  Pyruvate <=> Phosphoenolpyruvate. ATP + Pyruvate + H2O <=> AMP + Phosphoenolpyruvate + Orthophosphate (R00199, EC 2.7.9.2). Catalysed by pyruvate, water dikinase: ppsA (FYK34_13010).
  Phosphoenolpyruvate => Pyruvate. ATP + Pyruvate <=> ADP + Phosphoenolpyruvate (R00200, EC 2.7.1.40). Catalysed by pyruvate kinase: pyk (FYK34_17190).
  Acetyl-CoA + Formate <=> Pyruvate. Acetyl-CoA + Formate <=> CoA + Pyruvate (R00212, EC 2.3.1.54). Catalysed by formate C-acetyltransferase: pflB (FYK34_02360).
  Acetate <=> Acetyl adenylate. ATP + Acetate <=> Diphosphate + Acetyl adenylate (R00316, EC 6.2.1.1). Catalysed by acetyl-CoA synthetase: acs (FYK34_10645).
  Acetyl adenylate <=> Acetyl-CoA. Acetyl adenylate + CoA <=> AMP + Acetyl-CoA (R00236, EC 6.2.1.1). Catalysed by acetyl-CoA synthetase: acs.
  Acetyl-CoA => Acetoacetyl-CoA. 2 Acetyl-CoA <=> CoA + Acetoacetyl-CoA (R00238, EC 2.3.1.9). Catalysed by acetyl-CoA C-acetyltransferase: FYK34_05735, FYK34_08160.
  Acetyl-CoA => (S)-Malate. (S)-Malate + CoA <=> Acetyl-CoA + H2O + Glyoxylate (R00472, EC 2.3.3.9). Catalysed by malate synthase: FYK34_10745.
  Acetyl-CoA => Malonyl-CoA. ATP + Acetyl-CoA + HCO3- <=> ADP + Orthophosphate + Malonyl-CoA (R00742, EC 6.4.1.2). Catalysed by acetyl-CoA carboxylase, biotin carboxylase subunit: accC (FYK34_00590); acetyl-CoA carboxylase carboxyl transferase subunit alpha: FYK34_10230; acetyl-CoA carboxylase carboxyl transferase subunit beta: FYK34_08215; acetyl-CoA carboxylase biotin carboxyl carrier protein: FYK34_00595.
  Acetyl-CoA => alpha-Isopropylmalate. alpha-Isopropylmalate + CoA <=> Acetyl-CoA + 3-Methyl-2-oxobutanoic acid + H2O (R01213, EC 2.3.3.13). Catalysed by 2-isopropylmalate synthase: FYK34_15740.
  (R)-Lactate => Pyruvate. (R)-Lactate + Acceptor <=> Pyruvate + Reduced acceptor (R00297, EC 1.1.99.6). Catalysed by D-lactate dehydrogenase: FYK34_09475.
  Phosphoenolpyruvate => Pyruvate. Nucleoside triphosphate + Pyruvate <=> NDP + Phosphoenolpyruvate (R02320, EC 2.7.1.40). Catalysed by pyruvate kinase: pyk.
  (S)-Malate <=> Fumarate. (S)-Malate <=> Fumarate + H2O (R01082, EC 4.2.1.2). Catalysed by fumarate hydratase, class I: FYK34_11810; fumarate hydratase, class II: fumC (FYK34_13510).
  Fumarate => Succinate. Quinone + Succinate <=> Hydroquinone + Fumarate (R02164, EC 1.3.5.1). Catalysed by succinate dehydrogenase flavoprotein subunit: frdA (FYK34_11225); succinate dehydrogenase iron-sulfur subunit: FYK34_11220; succinate dehydrogenase subunit C: FYK34_11215; succinate dehydrogenase subunit D: frdD (FYK34_11210).
  Acetaldehyde <=> Acetyl-CoA. Acetaldehyde + CoA + NAD+ <=> Acetyl-CoA + NADH + H+ (R00228, EC 1.2.1.10). Catalysed by acetaldehyde dehydrogenase / alcohol dehydrogenase: adhE (FYK34_01310).
  Acetaldehyde <=> Acetate. Acetaldehyde + NADP+ + H2O <=> Acetate + NADPH + H+ (R00711, EC 1.2.1.-). Catalysed by aldehyde dehydrogenase: FYK34_16705.
  Ethanol <=> Acetaldehyde. Ethanol + NAD+ <=> Acetaldehyde + NADH + H+ (R00754, EC 1.1.1.1). Catalysed by acetaldehyde dehydrogenase / alcohol dehydrogenase: adhE; alcohol dehydrogenase: yiaY (FYK34_05405).
  (R)-S-Lactoylglutathione => (R)-Lactate. (R)-S-Lactoylglutathione + H2O <=> Glutathione + (R)-Lactate (R01736, EC 3.1.2.6). Catalysed by hydroxyacylglutathione hydrolase: gloB (FYK34_01710), FYK34_18190.
  (R)-Lactaldehyde <=> Methylglyoxal. (R)-Lactaldehyde + NAD+ <=> Methylglyoxal + NADH + H+ (R02527, EC 1.1.1.79). Catalysed by glyoxylate/hydroxypyruvate reductase: FYK34_03790.
  (R)-S-Lactoylglutathione <=> Methylglyoxal. (R)-S-Lactoylglutathione <=> Glutathione + Methylglyoxal (R02530, EC 4.4.1.5). Catalysed by lactoylglutathione lyase: gloA (FYK34_03490), FYK34_07495.

Modules complete in this genome
  Phosphate acetyltransferase-acetate kinase pathway, acetyl-CoA => acetate (M00579)
  CAM (Crassulacean acid metabolism), dark (M00168)
  Pyruvate oxidation, pyruvate => acetyl-CoA (M00307)
